L-asparagine biosynthesis in Clostridium argentinense CDC 2741

Class: Amino-acid biosynthesis. Proteins placed by automatic annotation (unreviewed entries).

Sub-pathway: L-asparagine from L-aspartate (ammonia route)
Step 1 of 1: aspartate--ammonia ligase (EC 6.3.1.1). Genes: asnA (U732_2029, A0A0C1QYE2)
  L-aspartate + NH4(+) + ATP = L-asparagine + AMP + diphosphate + H(+) [RHEA:11372]
